Organism: Zymoseptoria brevis. Proteins placed by automatic annotation (unreviewed entries).

Sub-pathway: CTP from cytidine
Step 1 of 3: uridine/cytidine kinase (EC 2.7.1.48). Genes: TI39_contig47g00015 (A0A0F4GZR8)
  cytidine + ATP = CMP + ADP + H(+) [RHEA:24674]
  uridine + ATP = UMP + ADP + H(+) [RHEA:16825]

Pathway: CTP biosynthesis via salvage pathway (pyrimidine metabolism) in Zymoseptoria brevis.
